Pyridoxine 5'-phosphate biosynthesis in Lampropedia hyalina DSM 16112

Class: Cofactor biosynthesis. Proteins placed by automatic annotation (unreviewed entries).

Sub-pathway: pyridoxine 5'-phosphate from D-erythrose 4-phosphate
Step 3 of 5: phosphoserine transaminase (EC 2.6.1.52). Genes: serC (SAMN02745117_02166, A0A1M5CHC2)
  4-(phosphooxy)-L-threonine + 2-oxoglutarate = (R)-3-hydroxy-2-oxo-4-phosphooxybutanoate + L-glutamate [RHEA:16573]
  O-phospho-L-serine + 2-oxoglutarate = 3-phosphooxypyruvate + L-glutamate [RHEA:14329]
